Organism: Cucumis sativus
Source: MapMan bin assignment (MapMan store resource 536)

Genes assigned to this bin (1):
- csav3_7g001750

MapMan bin: External stimuli response > pathogen > pattern-triggered immunity (PTI) network > fungal elicitor response > chitin receptor protein kinase (CEBiP)
Identifier: 26.9.1.2.2
Parent bin: External stimuli response > pathogen > pattern-triggered immunity (PTI) network > fungal elicitor response
